Organism: Corallococcus carmarthensis. Proteins placed by automatic annotation (unreviewed entries).

Sub-pathway: L-isoleucine from 2-oxobutanoate
Step 4 of 4: branched-chain-amino-acid transaminase (EC 2.6.1.42). Genes: ilvE (D7X32_17650, A0A3A8KD29)
  L-isoleucine + 2-oxoglutarate = (S)-3-methyl-2-oxopentanoate + L-glutamate [RHEA:24801]
  L-valine + 2-oxoglutarate = 3-methyl-2-oxobutanoate + L-glutamate [RHEA:24813]
  L-leucine + 2-oxoglutarate = 4-methyl-2-oxopentanoate + L-glutamate [RHEA:18321]

Pathway: L-isoleucine biosynthesis (amino-acid biosynthesis) in Corallococcus carmarthensis.
